Pathway: Oxidative phosphorylation - Enterobacter ludwigii EcWSU1
KEGG pathway eec00190
Organism: Enterobacter ludwigii EcWSU1 (Prokaryotes > Bacteria > Enterobacteria > Enterobacter)
Genes are placed on KEGG's reference pathway by orthology. The organism may not use every step.
Class: Metabolism > Energy metabolism

[Reactions]
Succinate + Quinone => Fumarate + Hydroquinone. Quinone + Succinate <=> Hydroquinone + Fumarate (R02164, EC 1.3.5.1). Catalysed by succinate dehydrogenase flavoprotein subunit: sdhA (EcWSU1_01271); succinate dehydrogenase iron-sulfur subunit: sdhB (EcWSU1_01272); succinate dehydrogenase cytochrome b subunit: sdhC (EcWSU1_01269); succinate dehydrogenase membrane anchor subunit: sdhD (EcWSU1_01270); succinate dehydrogenase flavoprotein subunit: frdA (EcWSU1_00359); succinate dehydrogenase iron-sulfur subunit: frdB (EcWSU1_00358); succinate dehydrogenase subunit C: frdC (EcWSU1_00357); succinate dehydrogenase subunit D: frdD (EcWSU1_00356).
Ubiquinone + NADH + H+ => Ubiquinol + NAD+. Ubiquinone + NADH + H+ + 4 H+ <=> Ubiquinol + NAD+ + 4 H+ (R11945, EC 7.1.1.2). Catalysed by NADH-quinone oxidoreductase subunit A: nuoA (EcWSU1_03161); NADH-quinone oxidoreductase subunit B: nuoB (EcWSU1_03160); NADH-quinone oxidoreductase subunit E: nuoE (EcWSU1_03158); NADH-quinone oxidoreductase subunit F: nuoF (EcWSU1_03157); NADH-quinone oxidoreductase subunit G: nuoG (EcWSU1_03155); NADH-quinone oxidoreductase subunit H: nuoH (EcWSU1_03154); NADH-quinone oxidoreductase subunit I: nuoI (EcWSU1_03153); NADH-quinone oxidoreductase subunit J: nuoJ (EcWSU1_03152); NADH-quinone oxidoreductase subunit K: nuoK (EcWSU1_03151); NADH-quinone oxidoreductase subunit L: nuoL (EcWSU1_03150); NADH-quinone oxidoreductase subunit M: nuoM (EcWSU1_03149); NADH-quinone oxidoreductase subunit N: nuoN (EcWSU1_03148); NADH-quinone oxidoreductase subunit C/D: nuoC (EcWSU1_03159).

[Other genes on the map]
ndh (EcWSU1_01703): NADH dehydrogenase [K03885; EC 1.6.5.9]
ndh (EcWSU1_02311): NADH dehydrogenase-like protein [K03885; EC 1.6.5.9]
cyoE (EcWSU1_00951): Protoheme IX farnesyltransferase [K02257; EC 2.5.1.141]
cyoD (EcWSU1_00952): Cytochrome o ubiquinol oxidase protein CyoD [K02300]
cyoC (EcWSU1_00953): Cytochrome o ubiquinol oxidase subunit 3 [K02299]
cyoB (EcWSU1_00954): Ubiquinol oxidase subunit 1 [K02298; EC 7.1.1.3]
cyoA (EcWSU1_00955): Ubiquinol oxidase subunit 2 [K02297; EC 7.1.1.3]
cydA (EcWSU1_01281): Cytochrome d ubiquinol oxidase subunit 1 [K00425; EC 7.1.1.7]
cydA (EcWSU1_02131): Cytochrome d ubiquinol oxidase subunit 1 [K00425; EC 7.1.1.7]
cydA (EcWSU1_02405): Cytochrome d ubiquinol oxidase subunit 1 [K00425; EC 7.1.1.7]
cydB (EcWSU1_01283): Cytochrome d ubiquinol oxidase subunit 2 [K00426; EC 7.1.1.7]
cydB (EcWSU1_02130): Cytochrome d ubiquinol oxidase subunit 2 [K00426; EC 7.1.1.7]
appB (EcWSU1_02406): Cytochrome bd-II oxidase subunit 2 [K00426; EC 7.1.1.7]
ybgT (EcWSU1_01284): YbgT [K00424; EC 7.1.1.7]
atpA (EcWSU1_04525): ATP synthase subunit alpha [K02111; EC 7.1.2.2, 7.2.2.1]
atpD (EcWSU1_04528): ATP synthase subunit beta [K02112; EC 7.1.2.2, 7.2.2.1]
atpG (EcWSU1_04527): ATP synthase gamma chain [K02115]
atpH (EcWSU1_04524): ATP synthase subunit delta [K02113]
atpC (EcWSU1_04529): ATP synthase epsilon chain [K02114]
atpB (EcWSU1_04521): ATP synthase subunit a [K02108]
atpF (EcWSU1_04523): ATP synthase subunit b [K02109]
atpE (EcWSU1_04522): ATP synthase subunit c [K02110]
ppa (EcWSU1_00427): Inorganic pyrophosphatase [K01507; EC 3.6.1.1]
ppk (EcWSU1_03298): Polyphosphate kinase [K00937; EC 2.7.4.1]
EcWSU1_02350: hypothetical protein [K22468; EC 2.7.4.34]

[Modules complete in this genome]
Fumarate reductase, prokaryotes (M00150)
Cytochrome bd ubiquinol oxidase (M00153)
NADH:quinone oxidoreductase, prokaryotes (M00144)
Succinate dehydrogenase, prokaryotes (M00149)
Cytochrome o ubiquinol oxidase (M00417)
F-type ATPase, prokaryotes and chloroplasts (M00157)
